Organism: Lupinus albus
Source: MapMan bin assignment (PLAZA 5.0)

Genes assigned to this bin (2):
- Lalb_Chr14g0371801
- Lalb_Chr14g0364221

MapMan bin: RNA processing > pre-mRNA splicing > spliceosome-associated non-snRNP MOS4-associated complex (MAC) > associated components > component SKIP/MAC6
Identifier: 16.2.5.2.2
Parent bin: RNA processing > pre-mRNA splicing > spliceosome-associated non-snRNP MOS4-associated complex (MAC) > associated components
